One subsystem of AGORA2 Neobacillus jeddahensis DSM 28281, a genome-scale metabolic model of Neobacillus jeddahensis DSM 28281, version 2.01: 34 reactions and 27 genes.
Reactions are grouped by the subsystem they have in other AGORA2 strains.

1. (R)-2,3-Dihydroxy-3-methylpentanoate:NADP+ oxidoreductase, EC 1.1.1.86
   (R)-2,3-Dihydroxy-3-methylpentanoate + Nicotinamide adenine dinucleotide phosphate <=> (R)-3-Hydroxy-3-methyl-2-oxopentanoate + proton + Nicotinamide adenine dinucleotide phosphate - reduced  (cytoplasm)
   Genes: FY468_RS02070

2. (S)-2-methylbutanoyl-CoA:enzyme N6-(dihydrolipoyl)lysine S-(2-methylbutanoyl)transferase, EC 2.3.1.168
   2-methylbutanoyl-CoA(4-) + dihydrolipoamide <=> S-(2-Methylbutanoyl)-dihydrolipoamide + Coenzyme A  (cytoplasm)
   Genes: FY468_RS01505

3. 3-methylbutanoyl-CoA:enzyme N6-(dihydrolipoyl)lysine, EC 2.3.1.168
   dihydrolipoamide + Isovaleryl-CoA <=> S-(2-Methylbutanoyl)-dihydrolipoamide + Coenzyme A  (cytoplasm)
   Genes: FY468_RS01505

4. LPAMMBT2, EC 1.2.4.4
   2-Methyl-1-hydroxybutyl-TPP + lipoamide <=> S-(2-Methylbutanoyl)-dihydrolipoamide + Thiamine diphosphate  (cytoplasm)
   Genes: FY468_RS01515 and FY468_RS01510

5. Branched-chain alpha-keto acid dehydrogenase, E1 component, beta subunit (EC 1.2.4.4)
   3-methyl-2-oxobutanoate + proton + Thiamine diphosphate => 2-Methyl-1-hydroxypropyl-TPP + Carbon dioxide  (cytoplasm)
   Genes: FY468_RS01515 and FY468_RS01510

6. LPAMMPT, EC 1.2.4.4
   2-Methyl-1-hydroxypropyl-TPP + lipoamide <=> S-(2-Methylpropanoyl)-dihydrolipoamide + Thiamine diphosphate  (cytoplasm)
   Genes: FY468_RS01510 and FY468_RS01515

7. 2-methylpropanoyl-coa[c]:enzyme N6-(dihydrolipoyl)lysine, EC 2.3.1.168
   dihydrolipoamide + isobutyryl-CoA(4-) <=> S-(2-Methylpropanoyl)-dihydrolipoamide + Coenzyme A  (cytoplasm)
   Genes: FY468_RS01505

8. 3 methyl 2 oxopentanoate decarboxylase, EC 1.2.4.4
   3-methyl-2-oxopentanoate + proton + Thiamine diphosphate => 2-Methyl-1-hydroxybutyl-TPP + Carbon dioxide  (cytoplasm)
   Genes: FY468_RS01510 and FY468_RS01515

9. 4-methyl-2-oxopentanoate decarboxylase, EC 1.2.4.4
   4-methyl-2-oxopentanoate + proton + Thiamine diphosphate => 3-Methyl-1-hydroxybutyl-TPP + Carbon dioxide  (cytoplasm)
   Genes: FY468_RS01515 and FY468_RS01510

10. LPAMMBT, EC 1.2.4.4
   3-Methyl-1-hydroxybutyl-TPP + lipoamide <=> S-(3-Methylbutanoyl)-dihydrolipoamide + Thiamine diphosphate  (cytoplasm)
   Genes: FY468_RS01510 and FY468_RS01515

11. (S)-2-Aceto-2-hydroxybutanoate pyruvate-lyase (carboxylating), EC 2.2.1.6
   2-Oxobutanoate + Hydroxy ethyl Thiamin diphosphate <=> (S)-2-Aceto-2-hydroxybutanoate + Thiamine diphosphate  (cytoplasm)
   Genes: FY468_RS02075 and FY468_RS02080

12. pyruvatethiamin diphosphate acetaldehydetransferase, EC 2.2.1.6
   proton + Pyruvate + Thiamine diphosphate => Carbon dioxide + Hydroxy ethyl Thiamin diphosphate  (cytoplasm)
   Genes: (FY468_RS02075 and FY468_RS02080) or (FY468_RS10700 and FY468_RS10705)

13. Lipoamide synthase, EC 1.2.4.1
   S-Acetyldihydrolipoamide + Thiamine diphosphate => Hydroxy ethyl Thiamin diphosphate + lipoamide  (cytoplasm)
   Genes: FY468_RS10700 and FY468_RS10705

14. 3-Methylbutanoyl-CoA:(acceptor) 2,3-oxidoreductase, EC 1.3.8.4
   Flavin adenine dinucleotide oxidized + Isovaleryl-CoA <=> 3-methylbut-2-enoyl-CoA(4-) + Flavin adenine dinucleotide reduced  (cytoplasm)
   Genes: FY468_RS03830

15. Methylcrotonyl-CoA carboxylase, EC 6.4.1.4
   3-methylbut-2-enoyl-CoA(4-) + ATP + Bicarbonate <=> trans-3-methylglutaconyl-CoA(5-) + ADP + proton + hydrogenphosphate  (cytoplasm)
   Genes: FY468_RS03220

16. dihydroxy-acid dehydratase (2,3-dihydroxy-3-methylbutanoate), EC 4.2.1.9
   (R)-2,3-Dihydroxy-3-methylbutanoate => 3-methyl-2-oxobutanoate + Water  (cytoplasm)
   Genes: FY468_RS02085 or FY468_RS11590

17. 3-methyl-2-oxobutanoate synthase, EC 2.3.3.13, 4.1.3.12
   3-Carboxy-3-hydroxy-4-methylpentanoate + Coenzyme A + proton <=> 3-methyl-2-oxobutanoate + Acetyl-CoA + Water  (cytoplasm)
   Genes: FY468_RS02065

18. Valine dehydrogenase (NAD+), EC 1.4.1.23
   Water + Nicotinamide adenine dinucleotide + L-valine <=> 3-methyl-2-oxobutanoate + proton + Nicotinamide adenine dinucleotide - reduced + Ammonium  (cytoplasm)
   Genes: FY468_RS01530

19. Valine Transaminase, EC 2.6.1.42, 2.6.1.6
   2-Oxoglutarate + L-valine <=> 3-methyl-2-oxobutanoate + L-glutamate  (cytoplasm)
   Genes: FY468_RS02090 or FY468_RS11060

20. Isoleucine Transaminase, EC 2.6.1.42
   2-Oxoglutarate + L-isoleucine <=> 3-methyl-2-oxopentanoate + L-glutamate  (cytoplasm)
   Genes: FY468_RS02090 or FY468_RS11060

21. Leucine Transaminase, EC 2.6.1.42, 2.6.1.6, 2.6.1.67
   2-Oxoglutarate + L-leucine <=> 4-methyl-2-oxopentanoate + L-glutamate  (cytoplasm)
   Genes: FY468_RS11060 or FY468_RS02090

22. Dihydroxy-acid dehydratase (2,3-dihydroxy-3-methylpentanoate), EC 4.2.1.9
   (R)-2,3-Dihydroxy-3-methylpentanoate => 3-methyl-2-oxopentanoate + Water  (cytoplasm)
   Genes: FY468_RS11590 or FY468_RS02085

23. 3 hydroxyisobutyrate dehydrogenase, EC 1.1.1.31
   3-hydroxy-2-methylpropanoate + Nicotinamide adenine dinucleotide => 2-methyl-3-oxopropanoate + proton + Nicotinamide adenine dinucleotide - reduced  (cytoplasm)
   Genes: FY468_RS11280

24. (2R,3S)-3-methylmalate:NAD+ oxidoreductase
   D-erythro-3-Methylmalate + Nicotinamide adenine dinucleotide => 2-Oxobutanoate + Carbon dioxide + Nicotinamide adenine dinucleotide - reduced  (cytoplasm)
   Genes: FY468_RS02060

25. 3-isopropylmalate dehydrogenase (EC 1.1.1.85)
   3-Carboxy-2-hydroxy-4-methylpentanoate + Nicotinamide adenine dinucleotide <=> 3-Carboxy-4-methyl-2-oxopentanoate + proton + Nicotinamide adenine dinucleotide - reduced  (cytoplasm)
   Genes: FY468_RS02060

26. 3-isopropylmalate dehydratase, EC 4.2.1.33
   3-Carboxy-2-hydroxy-4-methylpentanoate <=> 2-Isopropylmaleate + Water  (cytoplasm)
   Genes: FY468_RS02050 or (FY468_RS02055 and FY468_RS02050) or FY468_RS02055

27. 2-isopropylmalate hydratase, EC 4.2.1.33
   2-Isopropylmaleate + Water <=> 3-Carboxy-3-hydroxy-4-methylpentanoate  (cytoplasm)
   Genes: FY468_RS02050 or (FY468_RS02050 and FY468_RS02055) or FY468_RS02055

28. ketol-acid reductoisomerase (2,3-dihydroxy-3-methylbutanoate), EC 1.1.1.86
   (R)-2,3-Dihydroxy-3-methylbutanoate + Nicotinamide adenine dinucleotide phosphate <=> (S)-2-Acetolactate + proton + Nicotinamide adenine dinucleotide phosphate - reduced  (cytoplasm)
   Genes: FY468_RS02070

29. ketol-acid reductoisomerase (2,3-dihydroxy-3-methylbutanoate), EC 1.1.1.86
   (R)-2,3-Dihydroxy-3-methylbutanoate + Nicotinamide adenine dinucleotide phosphate <=> 2-Oxo-3-hydroxyisovalerate + proton + Nicotinamide adenine dinucleotide phosphate - reduced  (cytoplasm)
   Genes: FY468_RS02070

30. L-leucine:NAD+ oxidoreductase(deaminating) irreversible
   Water + L-leucine + Nicotinamide adenine dinucleotide => 4-methyl-2-oxopentanoate + proton + Nicotinamide adenine dinucleotide - reduced + Ammonium  (cytoplasm)
   Genes: FY468_RS01530

31. ile-L[c]:nad[c]+ oxidoreductase(deaminating) irreversible
   Water + L-isoleucine + Nicotinamide adenine dinucleotide => 3-methyl-2-oxopentanoate + proton + Nicotinamide adenine dinucleotide - reduced + Ammonium  (cytoplasm)
   Genes: FY468_RS01530

32. 2-Methylacetyl-CoA thiolase, EC 2.3.1.16
   2-methylacetoacetyl-CoA(4-) + Coenzyme A => Acetyl-CoA + Propanoyl-CoA  (cytoplasm)
   Genes: FY468_RS06195 or FY468_RS06175 or FY468_RS02220 or FY468_RS17005

33. Methylmalonyl Coenzyme A Decarboxylase, EC 4.1.1.9
   proton + (S)-methylmalonyl-CoA(5-) => Carbon dioxide + Propanoyl-CoA  (cytoplasm)
   Genes: FY468_RS01450

34. 3-oxoacid CoA-transferase (Succinyl-CoA: acetoacetate), EC 2.8.3.5
   Acetoacetate + Succinyl-CoA => Acetoacetyl-CoA + Succinate  (cytoplasm)
   Genes: FY468_RS01335 or FY468_RS01340

Genes: FY468_RS02070, FY468_RS01505, FY468_RS01515, FY468_RS01510, FY468_RS02065, FY468_RS02075, FY468_RS02080, FY468_RS10700, FY468_RS10705, FY468_RS03830, FY468_RS02085, FY468_RS11590, FY468_RS11280, FY468_RS02090, FY468_RS11060, FY468_RS02060, FY468_RS02050, FY468_RS02055, FY468_RS01530, FY468_RS06195, FY468_RS06175, FY468_RS02220, FY468_RS17005, FY468_RS03220, FY468_RS01450, FY468_RS01335, FY468_RS01340

Subsystem: Valine, leucine, and isoleucine metabolism